MapMan bin: Coenzyme metabolism > chlorophyll metabolism > chlorophyll homeostasis > regulatory factor (BCM)
Species: Lactuca sativa
Database: MapMan bin assignment (PLAZA 5.0)
Identifier: 7.13.3.1
Parent bin: Coenzyme metabolism > chlorophyll metabolism > chlorophyll homeostasis

Genes assigned to this bin (1):
- Lsat_1_v5_gn_6_79560
